Organism: Malus domestica
Source: MapMan bin assignment (PLAZA 5.0)

Genes assigned to this bin (2):
- MD14G1224200
- MD06G1213100

MapMan bin: Vesicle trafficking > exocytic trafficking > exocytosis regulation > Exocyst-associated SCD complex > component SCD1
Identifier: 22.5.2.1.1
Parent bin: Vesicle trafficking > exocytic trafficking > exocytosis regulation > Exocyst-associated SCD complex
